One subsystem of EMBL GEMs Frateuria aurantia DSM 6220, a genome-scale metabolic model of Frateuria aurantia DSM 6220: 31 reactions and 20 genes.
The model file names no subsystems; reactions are grouped by the subsystem or pathway that their identifiers have in BiGG, VMH, KEGG or MetaCyc, so a group may be only a fragment of its pathway.

1. Murein D,D-endopeptidase (murein5px4p) (periplasm)
   H2O + Two disacharide linked murein units, pentapeptide crosslinked tetrapeptide (A2pm->D-ala) (middle of chain) -> Two linked disacharide pentapeptide and tetrapeptide murein units (uncrosslinked, middle of chain)  (periplasm)
   Genes: WP_014403785.1

2. Murein D,D-endopeptidase (murein4px4px4p) (periplasm)
   H2O + Three disacharide linked murein units (tetrapeptide crosslinked tetrapeptide (A2pm->D-ala) & tetrapeptide corsslinked tetrapeptide (A2pm->D-ala)) (middle of chain) -> Three disacharide linked murein units (tetrapeptide crosslinked tetrapeptide (A2pm->D-ala), one uncrosslinked tetrapaptide) (middle of chain)  (periplasm)
   Genes: WP_014403785.1

3. Murein lytic transglycosylase (murein4px4p4p) (periplasm)
   Three disacharide linked murein units (tetrapeptide crosslinked tetrapeptide (A2pm->D-ala), one uncrosslinked tetrapaptide) (middle of chain) -> N-Acetyl-D-glucosamine(anhydrous)N-Acetylmuramyl-tetrapeptide + Two disacharide linked murein units, tetrapeptide corsslinked tetrapeptide (A2pm->D-ala) (middle of chain)  (periplasm)
   Genes: WP_014402067.1 or WP_014403212.1 or WP_014404060.1 or WP_083841236.1

4. N-Acetyl-D-glucosamine(anhydrous)N-Acetylmuramyl-tetrapeptide amidase (periplasm)
   N-Acetyl-D-glucosamine(anhydrous)N-Acetylmuramyl-tetrapeptide + H2O -> L-alanine-D-glutamate-meso-2,6-diaminoheptanedioate-D-alanine + N-Acetyl-D-glucosamine(anhydrous)N-Acetylmuramic acid  (periplasm)
   Genes: WP_014402395.1 or WP_014403075.1

5. Tetrapeptide (LalaDgluMdapDala) transport via ABC system (periplasm)
   ATP [cytosol] + H2O [cytosol] + L-alanine-D-glutamate-meso-2,6-diaminoheptanedioate-D-alanine [periplasm] -> L-alanine-D-glutamate-meso-2,6-diaminoheptanedioate-D-alanine [cytosol] + ADP [cytosol] + H+ [cytosol] + Phosphate [cytosol]

6. Tetrapeptide L,D-carboxypeptidase
   L-alanine-D-glutamate-meso-2,6-diaminoheptanedioate-D-alanine + H2O -> L-alanine-D-glutamate-meso-2,6-diaminoheptanedioate + D-Alanine  (cytosol)
   Genes: WP_014401946.1

7. UDP-N-acetylmuramate:L-alanyl-gamma-D-glutamyl-meso-diaminopimelate ligase
   L-alanine-D-glutamate-meso-2,6-diaminoheptanedioate + ATP + UDP-N-acetylmuramate -> ADP + H+ + Phosphate + UDP-N-acetylmuramoyl-L-alanyl-D-gamma-glutamyl-meso-2,6-diaminopimelate  (cytosol)
   Genes: WP_014402001.1

8. UDP-N-acetylmuramate:L-alanyl-gamma-D-glutamyl-meso-diaminopimelate-D-alanine ligase
   L-alanine-D-glutamate-meso-2,6-diaminoheptanedioate-D-alanine + ATP + UDP-N-acetylmuramate -> ADP + H+ + Phosphate + UDP-N-acetylmuramoyl-L-alanyl-D-gamma-glutamyl-meso-2,6-diaminopimelate-D-alanine  (cytosol)
   Genes: WP_014402001.1

9. UDP-N-acetylmuramoyl-L-alanyl-D-gamma-glutamyl-meso-2,6-diaminopimelate-D-alanine L,D-carboxypeptidase
   H2O + UDP-N-acetylmuramoyl-L-alanyl-D-gamma-glutamyl-meso-2,6-diaminopimelate-D-alanine -> D-Alanine + UDP-N-acetylmuramoyl-L-alanyl-D-gamma-glutamyl-meso-2,6-diaminopimelate  (cytosol)
   Genes: WP_014401946.1

10. GlcNAc-anhMurNAc transport in via proton symport (periplasm)
   N-Acetyl-D-glucosamine(anhydrous)N-Acetylmuramic acid [periplasm] + H+ [periplasm] -> N-Acetyl-D-glucosamine(anhydrous)N-Acetylmuramic acid [cytosol] + H+ [cytosol]
   Genes: WP_014401561.1

11. N-Acetyl-D-glucosamine(anhydrous)N-Acetylmuramyl beta -1,4-N-acetylglucosaminidase
   N-Acetyl-D-glucosamine(anhydrous)N-Acetylmuramic acid + H2O -> N-Acetyl-D-glucosamine + 1,6-anhydrous-N-Acetylmuramate  (cytosol)
   Genes: WP_041270480.1

12. N-acetylglucosamine kinase, EC 2.7.1.59
   N-Acetyl-D-glucosamine + ATP -> N-Acetyl-D-glucosamine 6-phosphate + ADP + H+  (cytosol)

13. 1,6-anhydrous-N-Acetylmuramate kinase
   1,6-anhydrous-N-Acetylmuramate + ATP + H2O -> N-acetylmuramate 6-phosphate + ADP + H+  (cytosol)
   Genes: WP_014401554.1

14. GlcNAc-anhMurNAc tetrapeptide transport in via proton symport (periplasm)
   N-Acetyl-D-glucosamine(anhydrous)N-Acetylmuramyl-tetrapeptide [periplasm] + H+ [periplasm] -> N-Acetyl-D-glucosamine(anhydrous)N-Acetylmuramyl-tetrapeptide [cytosol] + H+ [cytosol]
   Genes: WP_014401561.1

15. N-Acetyl-D-glucosamine(anhydrous)N-Acetylmuramyl-tetrapeptide amidase
   N-Acetyl-D-glucosamine(anhydrous)N-Acetylmuramyl-tetrapeptide + H2O -> L-alanine-D-glutamate-meso-2,6-diaminoheptanedioate-D-alanine + N-Acetyl-D-glucosamine(anhydrous)N-Acetylmuramic acid  (cytosol)
   Genes: WP_014403290.1

16. N-Acetyl-D-glucosamine(anhydrous)N-Acetylmuramyl-tetrapeptide L,D-carboxypeptidase
   N-Acetyl-D-glucosamine(anhydrous)N-Acetylmuramyl-tetrapeptide + H2O -> D-Alanine + N-Acetyl-D-glucosamine(anhydrous)N-Acetylmuramyl-tripeptide  (cytosol)
   Genes: WP_014401946.1

17. N-Acetyl-D-glucosamine(anhydrous)N-Acetylmuramyl-tripeptide amidase
   N-Acetyl-D-glucosamine(anhydrous)N-Acetylmuramyl-tripeptide + H2O -> L-alanine-D-glutamate-meso-2,6-diaminoheptanedioate + N-Acetyl-D-glucosamine(anhydrous)N-Acetylmuramic acid  (cytosol)
   Genes: WP_014403290.1

18. N-Acetyl-D-glucosamine(anhydrous)N-Acetylmuramyl-tripeptide beta -1,4-N-acetylglucosaminidase
   N-Acetyl-D-glucosamine(anhydrous)N-Acetylmuramyl-tripeptide + H2O -> N-Acetyl-D-glucosamine + 1,6-anhydrous-N-Acetylmuramyl-tripeptide  (cytosol)
   Genes: WP_041270480.1

19. Anhydrous-N-Acetylmuramyl-tripeptide amidase
   1,6-anhydrous-N-Acetylmuramyl-tripeptide + H2O -> L-alanine-D-glutamate-meso-2,6-diaminoheptanedioate + 1,6-anhydrous-N-Acetylmuramate  (cytosol)
   Genes: WP_014403290.1

20. N-Acetyl-D-glucosamine(anhydrous)N-Acetylmuramyl-tetrapeptide beta -1,4-N-acetylglucosaminidase
   N-Acetyl-D-glucosamine(anhydrous)N-Acetylmuramyl-tetrapeptide + H2O -> N-Acetyl-D-glucosamine + 1,6-anhydrous-N-Acetylmuramyl-tetrapeptide  (cytosol)
   Genes: WP_041270480.1

21. Anhydrous-N-Acetylmuramyl-tetrapeptide amidase
   1,6-anhydrous-N-Acetylmuramyl-tetrapeptide + H2O -> L-alanine-D-glutamate-meso-2,6-diaminoheptanedioate-D-alanine + 1,6-anhydrous-N-Acetylmuramate  (cytosol)
   Genes: WP_014403290.1

22. Anhydrous-N-Acetylmuramyl-tetrapeptide L,D-carboxypeptidase
   1,6-anhydrous-N-Acetylmuramyl-tetrapeptide + H2O -> D-Alanine + 1,6-anhydrous-N-Acetylmuramyl-tripeptide  (cytosol)
   Genes: WP_014401946.1

23. Murein D,D-endopeptidase (murein4px4p) (periplasm)
   H2O + Two disacharide linked murein units, tetrapeptide corsslinked tetrapeptide (A2pm->D-ala) (middle of chain) -> Two linked disacharide tetrapeptide murein units (uncrosslinked, middle of chain)  (periplasm)
   Genes: WP_014403785.1

24. Murein lytic transglycosylase (murein4p4p) (periplasm)
   Two linked disacharide tetrapeptide murein units (uncrosslinked, middle of chain) -> 2 N-Acetyl-D-glucosamine(anhydrous)N-Acetylmuramyl-tetrapeptide  (periplasm)
   Genes: WP_014402067.1 or WP_014403212.1 or WP_014404060.1 or WP_083841236.1

25. Murein L,D-endopeptidase (murein3px3p) (periplasm)
   H2O + Two disacharide linked murein units, tripeptide crosslinked tripeptide (A2pm->A2pm) (middle of chain) -> Two linked disacharide tripeptide murein units (uncrosslinked, middle of chain)  (periplasm)
   Genes: WP_014401555.1 or WP_014401644.1 or WP_014402579.1 or WP_014403910.1 or WP_014404052.1 or WP_014404332.1 or WP_014404438.1

26. Murein lytic transglycosylase (murein3p3p) (periplasm)
   Two linked disacharide tripeptide murein units (uncrosslinked, middle of chain) -> 2 N-Acetyl-D-glucosamine(anhydrous)N-Acetylmuramyl-tripeptide  (periplasm)
   Genes: WP_014402067.1 or WP_014403212.1 or WP_014404060.1 or WP_083841236.1

27. N-Acetyl-D-glucosamine(anhydrous)N-Acetylmuramyl-tripeptide amidase (periplasm)
   N-Acetyl-D-glucosamine(anhydrous)N-Acetylmuramyl-tripeptide + H2O -> L-alanine-D-glutamate-meso-2,6-diaminoheptanedioate + N-Acetyl-D-glucosamine(anhydrous)N-Acetylmuramic acid  (periplasm)
   Genes: WP_014402395.1 or WP_014403075.1

28. Tripeptide (LalaDgluMdap) transport via ABC system (periplasm)
   ATP [cytosol] + H2O [cytosol] + L-alanine-D-glutamate-meso-2,6-diaminoheptanedioate [periplasm] -> L-alanine-D-glutamate-meso-2,6-diaminoheptanedioate [cytosol] + ADP [cytosol] + H+ [cytosol] + Phosphate [cytosol]

29. GlcNAc-anhMurNAc tripeptide transport in via proton symport (periplasm)
   N-Acetyl-D-glucosamine(anhydrous)N-Acetylmuramyl-tripeptide [periplasm] + H+ [periplasm] -> N-Acetyl-D-glucosamine(anhydrous)N-Acetylmuramyl-tripeptide [cytosol] + H+ [cytosol]
   Genes: WP_014401561.1

30. Murein L,D-endopeptidase (murein5px3p) (periplasm)
   H2O + Two disacharide linked murein units, pentapeptide corsslinked tripeptide (A2pm->A2pm) (middle of chain) -> Two linked disacharide pentapeptide and tripeptide murein units (uncrosslinked, middle of chain)  (periplasm)
   Genes: WP_014401555.1 or WP_014401644.1 or WP_014402579.1 or WP_014403910.1 or WP_014404052.1 or WP_014404332.1 or WP_014404438.1

31. Murein lytic transglycosylase (murein4p3p) (periplasm)
   Two linked disacharide tetrapeptide and tripeptide murein units (uncrosslinked, middle of chain) -> N-Acetyl-D-glucosamine(anhydrous)N-Acetylmuramyl-tripeptide + N-Acetyl-D-glucosamine(anhydrous)N-Acetylmuramyl-tetrapeptide  (periplasm)
   Genes: WP_014402067.1 or WP_014403212.1 or WP_014404060.1 or WP_083841236.1

Genes: WP_014401946.1, WP_014403290.1, WP_014402395.1, WP_014403075.1, WP_041270480.1, WP_014401561.1, WP_014401554.1, WP_014403785.1, WP_014401555.1, WP_014401644.1, WP_014402579.1, WP_014403910.1, WP_014404052.1, WP_014404332.1, WP_014404438.1, WP_014402067.1, WP_014403212.1, WP_014404060.1, WP_083841236.1, WP_014402001.1

Subsystem: Murein Recycling